One subsystem of EMBL GEMs Ruegeria conchae TW15, a genome-scale metabolic model of Ruegeria conchae TW15: 20 reactions and 18 genes.
The model file names no subsystems; reactions are grouped by the subsystem or pathway that their identifiers have in BiGG, VMH, KEGG or MetaCyc, so a group may be only a fragment of its pathway.

1. Adenylosuccinate synthase, EC 6.3.4.4
   L-Aspartate + GTP + IMP => N6-(1,2-Dicarboxyethyl)-AMP + GDP + 2 H+ + Phosphate  (cytosol)
   Genes: WP_010439192.1

2. Adenylsuccinate lyase, EC 4.3.2.2
   N6-(1,2-Dicarboxyethyl)-AMP <=> AMP + Fumarate  (cytosol)
   Genes: WP_010442059.1

3. Adenylosuccinate lyase, EC 4.3.2.2
   (S)-2-[5-Amino-1-(5-phospho-D-ribosyl)imidazole-4-carboxamido]succinate <=> 5-Amino-1-(5-Phospho-D-ribosyl)imidazole-4-carboxamide + Fumarate  (cytosol)
   Genes: WP_010442059.1

4. Phosphoribosylaminoimidazolecarboxamide formyltransferase, EC 2.1.2.3
   10-Formyltetrahydrofolate + 5-Amino-1-(5-Phospho-D-ribosyl)imidazole-4-carboxamide <=> 5-Formamido-1-(5-phospho-D-ribosyl)imidazole-4-carboxamide + 5,6,7,8-Tetrahydrofolate  (cytosol)
   Genes: WP_010438642.1

5. IMP cyclohydrolase, EC 3.5.4.10
   H2O + IMP <=> 5-Formamido-1-(5-phospho-D-ribosyl)imidazole-4-carboxamide  (cytosol)
   Genes: WP_010438642.1

6. Phosphoribosylglycinamide formyltransferase, EC 2.1.2.2
   10-Formyltetrahydrofolate + N1-(5-Phospho-D-ribosyl)glycinamide <=> N2-Formyl-N1-(5-phospho-D-ribosyl)glycinamide + H+ + 5,6,7,8-Tetrahydrofolate  (cytosol)
   Genes: WP_010440296.1

7. Phosphoribosylformylglycinamidine synthase, EC 6.3.5.3
   ATP + N2-Formyl-N1-(5-phospho-D-ribosyl)glycinamide + L-Glutamine + H2O => ADP + 2-(Formamido)-N1-(5-phospho-D-ribosyl)acetamidine + L-Glutamate + H+ + Phosphate  (cytosol)
   Genes: WP_010439866.1

8. Phosphoribosylaminoimidazole synthase, EC 6.3.3.1
   ATP + 2-(Formamido)-N1-(5-phospho-D-ribosyl)acetamidine => ADP + 5-amino-1-(5-phospho-D-ribosyl)imidazole + 2 H+ + Phosphate  (cytosol)
   Genes: WP_010440297.1

9. Aspartate carbamoyltransferase, EC 2.1.3.2
   L-Aspartate + Carbamoyl phosphate => N-Carbamoyl-L-aspartate + H+ + Phosphate  (cytosol)
   Genes: WP_010443613.1

10. Dihydroorotase, EC 3.5.2.3
   (S)-Dihydroorotate + H2O <=> N-Carbamoyl-L-aspartate + H+  (cytosol)
   Genes: WP_010439703.1 or WP_010443610.1

11. CTP synthase (glutamine), EC 6.3.4.2
   ATP + L-Glutamine + H2O + UTP => ADP + CTP + L-Glutamate + 2 H+ + Phosphate  (cytosol)
   Genes: WP_010439182.1

12. Dihydroorotic acid (menaquinone-8)
   (S)-Dihydroorotate + Menaquinone 8 => Menaquinol 8 + Orotate  (cytosol)

13. Orotate phosphoribosyltransferase, EC 2.4.2.10
   Orotidine 5'-phosphate + Diphosphate <=> Orotate + 5-Phospho-alpha-D-ribose 1-diphosphate  (cytosol)
   Genes: WP_010440355.1

14. Glutamine phosphoribosyldiphosphate amidotransferase, EC 2.4.2.14
   L-Glutamine + H2O + 5-Phospho-alpha-D-ribose 1-diphosphate => L-Glutamate + Diphosphate + 5-Phospho-beta-D-ribosylamine  (cytosol)
   Genes: WP_010440375.1

15. Phosphoribosylglycinamide synthase, EC 6.3.4.13
   ATP + Glycine + 5-Phospho-beta-D-ribosylamine <=> ADP + N1-(5-Phospho-D-ribosyl)glycinamide + H+ + Phosphate  (cytosol)
   Genes: WP_010439243.1 or WP_010440297.1

16. IMP dehydrogenase, EC 1.1.1.205
   H2O + IMP + NAD+ => H+ + NADH + Xanthosine 5'-phosphate  (cytosol)
   Genes: WP_010440222.1

17. GMP synthase, EC 6.3.5.2
   ATP + Ammonium + Xanthosine 5'-phosphate => AMP + GMP + 2 H+ + Diphosphate  (cytosol)
   Genes: WP_010437774.1

18. GMP synthase, EC 6.3.5.2
   ATP + L-Glutamine + H2O + Xanthosine 5'-phosphate => AMP + L-Glutamate + GMP + 2 H+ + Diphosphate  (cytosol)
   Genes: WP_010437774.1 or WP_010439672.1

19. Orotidine-5'-phosphate decarboxylase, EC 4.1.1.23
   H+ + Orotidine 5'-phosphate => CO2 + UMP  (cytosol)
   Genes: WP_010441153.1

20. Phosphoribosylaminoimidazolesuccinocarboxamide synthase, EC 6.3.2.6
   5-amino-1-(5-phospho-D-ribosyl)imidazole-4-carboxylate + L-Aspartate + ATP => (S)-2-[5-Amino-1-(5-phospho-D-ribosyl)imidazole-4-carboxamido]succinate + ADP + H+ + Phosphate  (cytosol)
   Genes: WP_010439911.1

Genes: WP_010442059.1, WP_010439192.1, WP_010438642.1, WP_010443613.1, WP_010439182.1, WP_010439703.1, WP_010443610.1, WP_010440296.1, WP_010440375.1, WP_010437774.1, WP_010439672.1, WP_010440222.1, WP_010441153.1, WP_010440355.1, WP_010439243.1, WP_010440297.1, WP_010439911.1, WP_010439866.1

Subsystem: Purine and Pyrimidine Biosynthesis